A KEGG organism pathway
Organism: Olleya sp. Bg11-27 (Prokaryotes > Bacteria > Bacteroidota > Olleya)
Projected from a reference pathway through KEGG orthologs, so not all of it need apply to this organism.

Interactions and regulation (reference wiring, genes placed by orthology):
* Orthophosphate is linked to CW732_01430 [phoR]/CW732_10445 [phoR] (relation type not given).
* CW732_01430 [phoR]/CW732_10445 [phoR] activates CW732_01435 [phoB1] by phosphorylation.
* CW732_01435 [phoB1] induces expression of CW732_14775 [phoD].

Genes:
* CW732_01430: two-component sensor histidine kinase [K07636; EC 2.7.13.3]
* CW732_10445: two-component sensor histidine kinase [K07636; EC 2.7.13.3]
* CW732_01435: DNA-binding response regulator [K07658]
* CW732_14775: alkaline phosphatase [K01113; EC 3.1.3.1]
* CW732_10195: serine protease [K04771; EC 3.4.21.107]
* CW732_12890: efflux RND transporter periplasmic adaptor subunit [K07798]
* CW732_12865: cation transporter [K07787]
* CW732_07920: heme A synthase [K02259; EC 1.17.99.9]
* CW732_10235: chromosomal replication initiator protein DnaA [K02313]
* CW732_07760: peptidase M15 [K08641; EC 3.4.13.22]
* CW732_08605: vancomycin resistance protein [K18346]
* CW732_17050: endonuclease [K18353]
* CW732_04870: two-component sensor histidine kinase [K13532; EC 2.7.13.3]
* CW732_02720: transcriptional regulator [K04751]
* CW732_17520: glutamine synthetase type III [K01915; EC 6.3.1.2]
* CW732_17525: glutamine synthetase [K01915; EC 6.3.1.2]
* CW732_11850: acetyl-CoA C-acyltransferase [K00626; EC 2.3.1.9]
* rpoN (CW732_05445): RNA polymerase sigma-54 factor [K03092]
* CW732_10960: Crp/Fnr family transcriptional regulator [K10914]
* CW732_13785: glutaminase [K01425; EC 3.5.1.2]
* CW732_15105: cytochrome C oxidase Cbb3 [K15862; EC 7.1.1.9]
* CW732_15100: CcoQ/FixQ family Cbb3-type cytochrome c oxidase assembly chaperone [K00407]
* CW732_08120: hypothetical protein [K00406]
* CW732_15095: cytochrome C oxidase subunit III [K00406]
* CW732_14960: cytochrome ubiquinol oxidase subunit I [K00425; EC 7.1.1.7]
* cydB (CW732_14955): cytochrome d ubiquinol oxidase subunit II [K00426; EC 7.1.1.7]
* CW732_00600: TolC family protein [K12340]
* CW732_05260: transporter [K12340]
* CW732_06720: transporter [K12340]
* CW732_13115: TolC family protein [K12340]
* CW732_14870: transporter [K12340]
* CW732_08990: sugar transporter [K01991]
* CW732_10230: protein-tyrosine-phosphatase [K25307; EC 3.1.3.48]
* CW732_08995: sugar transporter [K16692; EC 2.7.10.3]
* CW732_04295: hypothetical protein [K01179; EC 3.2.1.4]
* CW732_11180: endoglucanase [K01179; EC 3.2.1.4]

This pathway is Two-component system - Olleya sp. Bg11-27.
KEGG pathway oll02020
Class: Environmental Information Processing > Signal transduction

Two-component signal transduction systems enable bacteria to sense, respond, and adapt to changes in their environment or in their intracellular state. Each two-component system consists of a sensor protein-histidine kinase (HK) and a response regulator (RR). In the prototypical two-component pathway, the sensor HK phosphorylates its own conserved His residue in response to a signal(s) in the environment. Subsequently, the phosphoryl group of HK is transferred onto a specific Asp residue on the RR. The activated RR can then effect changes in cellular physiology, often by regulating gene expression. Two-component pathways thus often enable cells to sense and respond to stimuli by inducing changes in transcription.
